Pathway: Relaxin signaling pathway - Muntiacus reevesi (Reeves' muntjac)
KEGG pathway mree04926
Organism: Muntiacus reevesi (Reeves' muntjac) (Eukaryotes > Animals > Mammals > Artiodactyla)
Projected from a reference pathway through KEGG orthologs, so not all of it need apply to this organism.
Class: Organismal Systems > Endocrine system

Interactions and regulation (reference wiring, genes placed by orthology)
- RXFP1 binds GNAO1, GNAS/136159457 [GNAS] and GNAI3/GNAI2/GNAI1.
- GNAO1 inhibits ADCY5.
- GNAO1 binds GNB1 group (GNB1, GNB2, GNB3, GNB4, GNB5, GNG2, GNG3, GNG4, GNG5, GNG7, GNG8, GNG10, GNG11, GNG12, GNG14, GNG13, GNGT1, GNGT2).
- ADCY5 activates 3',5'-Cyclic AMP.
- 3',5'-Cyclic AMP activates PRKACB/PRKACA.
- PRKACB/PRKACA activates CREB1 group (CREB1, ATF2, ATF4, CREB3, CREB3L4, CREB3L3, CREB3L2, CREB3L1, CREB5, ATF6B) and NFKBIA by phosphorylation.
- CREB1 group induces expression of VEGFA group (VEGFA, VEGFB, VEGFD, VEGFC).
- NFKBIA dissociates from NFKB1/RELA.
- NFKB1/RELA induces expression of VEGFA group, NOS2 and MMP2.
- GNB1 group activates PIK3CD group (PIK3CD, PIK3CB, PIK3CA, PIK3R1, PIK3R3, PIK3R2).
- PIK3CD group activates Phosphatidylinositol-3,4,5-trisphosphate.
- PIK3CD group indirectly activates RAF1.
- Phosphatidylinositol-3,4,5-trisphosphate activates AKT1/AKT2/AKT3 and PRKCZ.
- PRKCZ indirectly activates ADCY5.
- AKT1/AKT2/AKT3 activates NOS3 by phosphorylation.
- NOS3 activates Nitric oxide.
- Nitric oxide indirectly induces expression of MMP1, MMP2 and MMP13.
- Nitric oxide inhibits SMAD2.
- SMAD2 induces expression of ACTA2 and COL1A1 group (COL1A1, COL1A2, COL3A1, COL4A2, COL4A1, COL4A5, COL4A6, COL4A4, COL4A3).
- RAF1 activates MAP2K1/MAP2K2 by phosphorylation.
- MAP2K1/MAP2K2 activates MAPK1/MAPK3 by phosphorylation.
- MAPK1/MAPK3 indirectly induces expression of VEGFA group, MMP2 and NOS1.
- GNAS/136159457 [GNAS] activates ADCY5.
- GNAS/136159457 [GNAS] binds GNB1 group.
- GNAI3/GNAI2/GNAI1 binds GNB1 group.
- MMP2 activates EDN1.
- NOS1 activates Nitric oxide.
- NOS2 activates Nitric oxide.
- TGFB1 activates the complex of TGFBR1 + TGFBR2.
- The complex of TGFBR1 + TGFBR2 activates SMAD2.
- GNAO1 inhibits ADCY1 group (ADCY1, ADCY2, ADCY3, ADCY4, ADCY5, ADCY6, ADCY7, ADCY8, ADCY9).
- ADCY1 group activates 3',5'-Cyclic AMP.
- GNAS/136159457 [GNAS] activates ADCY1 group.
- RLN3 activates RXFP3/136146946 [RXFP3].
- RXFP3/136146946 [RXFP3] binds GNAO1, GNAI3/GNAI2/GNAI1 and ARRB2/ARRB1.
- RXFP3/136146946 [RXFP3] indirectly activates EGFR.
- GNB1 group activates PLCB1 group (PLCB1, PLCB4, PLCB3, PLCB2).
- PLCB1 group indirectly activates PRKCA.
- PRKCA indirectly activates NFKBIA.
- PRKCA activates MAP2K4/MAP2K7 and HRAS/KRAS/NRAS.
- HRAS/KRAS/NRAS activates RAF1.
- MAPK1/MAPK3 activates JUN/FOS.
- MAP2K4/MAP2K7 activates MAPK13 group (MAPK13, MAPK14, MAPK11, MAPK12) and MAPK10/MAPK9/MAPK8 by phosphorylation.
- MAPK10/MAPK9/MAPK8 activates JUN/FOS by phosphorylation.
- MAPK13 group activates JUN/FOS by phosphorylation.
- PIK3CD group activates SRC.
- SRC activates SHC1 group (SHC1, SHC2, SHC3, SHC4).
- SHC1 group activates SOS1/SOS2.
- SOS1/SOS2 activates HRAS/KRAS/NRAS.
- GNAI3/GNAI2/GNAI1 inhibits ADCY1 group.
- EGFR activates GRB2.
- GRB2 activates SHC1 group.
- PLCB1 group activates D-myo-Inositol 1,4,5-trisphosphate and Diacylglycerol.

Genes
- PIK3CD (136168397): phosphatidylinositol-4,5-bisphosphate 3-kinase catalytic subunit alpha/beta/delta [K00922; EC 2.7.1.153]
- PIK3CB (136173277): phosphatidylinositol-4,5-bisphosphate 3-kinase catalytic subunit alpha/beta/delta [K00922; EC 2.7.1.153]
- PIK3CA (136173768): phosphatidylinositol-4,5-bisphosphate 3-kinase catalytic subunit alpha/beta/delta [K00922; EC 2.7.1.153]
- MMP1 (136174262): matrix metalloproteinase-1 (interstitial collagenase) [K01388; EC 3.4.24.7]
- MMP2 (136160988): matrix metalloproteinase-2 (gelatinase A) [K01398; EC 3.4.24.24]
- NFKB1 (136148014): nuclear factor NF-kappa-B p105 subunit [K02580]
- PIK3R1 (136146704): phosphoinositide-3-kinase regulatory subunit alpha/beta/delta [K02649]
- PIK3R3 (136152603): phosphoinositide-3-kinase regulatory subunit alpha/beta/delta [K02649]
- PIK3R2 (136155561): phosphoinositide-3-kinase regulatory subunit alpha/beta/delta [K02649]
- PRKCA (136150080): classical protein kinase C alpha type [K02677; EC 2.7.11.13]
- HRAS (136168910): (RefSeq) GTPase HRas isoform X1 [K02833]
- SOS1 (136164449): son of sevenless [K03099]
- SOS2 (136171844): son of sevenless [K03099]
- RXFP1 (136145540): relaxin family peptide receptor 1 [K04306]
- PRKACB (136149744): protein kinase A [K04345; EC 2.7.11.11]
- PRKACA (136155647): protein kinase A [K04345; EC 2.7.11.11]
- GNG12 (136150389): (RefSeq) guanine nucleotide-binding protein G(I)/G(S)/G(O) subunit gamma-12 [K04347]
- GNG14 (136155693): (RefSeq) putative guanine nucleotide-binding protein G(I)/G(S)/G(O) subunit gamma-14 isoform X1 [K04347]
- EGFR (136166522): (RefSeq) epidermal growth factor receptor [K04361; EC 2.7.10.1]
- GRB2 (136149081): growth factor receptor-bound protein 2 [K04364]
- RAF1 (136166927): RAF proto-oncogene serine/threonine-protein kinase [K04366; EC 2.7.11.1]
- MAP2K1 (136172493): mitogen-activated protein kinase kinase 1 [K04368; EC 2.7.12.2]
- MAP2K2 (136155856): mitogen-activated protein kinase kinase 2 [K04369; EC 2.7.12.2]
- MAPK1 (136145840): (RefSeq) mitogen-activated protein kinase 1 isoform X1 [K04371; EC 2.7.11.24]
- MAPK3 (136160648): (RefSeq) mitogen-activated protein kinase 3 [K04371; EC 2.7.11.24]
- ATF4 (136174284): cyclic AMP-dependent transcription factor ATF-4 [K04374]
- FOS (136172015): proto-oncogene protein c-fos [K04379]
- TGFBR2 (136166538): TGF-beta receptor type-2 [K04388; EC 2.7.11.30]
- MAP2K4 (136148887): mitogen-activated protein kinase kinase 4 [K04430; EC 2.7.12.2]
- MAP2K7 (136155778): mitogen-activated protein kinase kinase 7 [K04431; EC 2.7.12.2]
- ARRB2 (136149469): beta-arrestin [K04439]
- ARRB1 (136174099): beta-arrestin [K04439]
- MAPK10 (136152807): mitogen-activated protein kinase 8/9/10 (c-Jun N-terminal kinase) [K04440; EC 2.7.11.24]
- MAPK9 (136155485): mitogen-activated protein kinase 8/9/10 (c-Jun N-terminal kinase) [K04440; EC 2.7.11.24]
- MAPK8 (136159918): mitogen-activated protein kinase 8/9/10 (c-Jun N-terminal kinase) [K04440; EC 2.7.11.24]
- MAPK13 (136151288): p38 MAP kinase [K04441; EC 2.7.11.24]
- MAPK14 (136151773): p38 MAP kinase [K04441; EC 2.7.11.24]
- MAPK11 (136160594): p38 MAP kinase [K04441; EC 2.7.11.24]
- MAPK12 (136175484): p38 MAP kinase [K04441; EC 2.7.11.24]
- JUN (136151139): transcription factor AP-1 [K04448]
- ATF2 (136165395): cyclic AMP-dependent transcription factor ATF-2 [K04450]
- AKT1 (136147120): RAC serine/threonine-protein kinase [K04456; EC 2.7.11.1]
- AKT2 (136161334): RAC serine/threonine-protein kinase [K04456; EC 2.7.11.1]
- AKT3 (136168320): RAC serine/threonine-protein kinase [K04456; EC 2.7.11.1]
- SMAD2 (136166452): mothers against decapentaplegic homolog 2 [K04500]
- GNAO1 (136160996): (RefSeq) guanine nucleotide-binding protein G(o) subunit alpha isoform X1 [K04534]
- GNB1 (136168455): (RefSeq) guanine nucleotide-binding protein G(I)/G(S)/G(T) subunit beta-1 [K04536]
- GNB2 (136160803): (RefSeq) guanine nucleotide-binding protein G(I)/G(S)/G(T) subunit beta-2 [K04537]
- GNB4 (136173274): (RefSeq) guanine nucleotide-binding protein subunit beta-4 [K04538]
- GNB5 (136171633): (RefSeq) guanine nucleotide-binding protein subunit beta-5 isoform X1 [K04539]
- GNG3 (136169641): guanine nucleotide-binding protein G(I)/G(S)/G(O) subunit gamma-3 [K04540]
- GNG4 (136159735): guanine nucleotide-binding protein G(I)/G(S)/G(O) subunit gamma-4 [K04541]
- GNG5 (136149684): (RefSeq) guanine nucleotide-binding protein G(I)/G(S)/G(O) subunit gamma-5 [K04542]
- GNG7 (136155895): (RefSeq) guanine nucleotide-binding protein G(I)/G(S)/G(O) subunit gamma-7 [K04543]
- GNG8 (136158834): guanine nucleotide-binding protein G(I)/G(S)/G(O) subunit gamma-8 [K04544]
- GNG10 (136176285): guanine nucleotide-binding protein G(I)/G(S)/G(O) subunit gamma-10 [K04545]
- GNG11 (136171054): guanine nucleotide-binding protein G(I)/G(S)/G(O) subunit gamma-11 [K04546]
- GNG13 (136158427): guanine nucleotide-binding protein G(I)/G(S)/G(O) subunit gamma-13 [K04547]
- GNGT1 (136170807): guanine nucleotide-binding protein G(T) subunit gamma-T1 [K04548]
- GNGT2 (136149421): guanine nucleotide-binding protein G(I)/G(S)/G(O) subunit gamma-T2 [K04549]
- GNAI3 (136147969): (RefSeq) guanine nucleotide-binding protein G(i) subunit alpha-3 [K04630]
- GNAI2 (136166807): (RefSeq) guanine nucleotide-binding protein G(i) subunit alpha-2 [K04630]
- GNAI1 (136171075): (RefSeq) guanine nucleotide-binding protein G(i) subunit alpha-1 [K04630]
- GNAS (136159455): (RefSeq) guanine nucleotide-binding protein G(s) subunit alpha isoforms XLas isoform X1 [K04632]
- 136159457: neuroendocrine secretory protein 55 [K04632]
- TGFBR1 (136148701): TGF-beta receptor type-1 [K04674; EC 2.7.11.30]
- NFKBIA (136147363): NF-kappa-B inhibitor alpha [K04734]
- RELA (136169741): transcription factor p65 [K04735]
- VEGFA (136151172): vascular endothelial growth factor A [K05448]
- VEGFD (136153848): vascular endothelial growth factor C/D [K05449]
- VEGFC (136176299): vascular endothelial growth factor C/D [K05449]
- SRC (136159577): tyrosine-protein kinase Src [K05704; EC 2.7.10.2]
- PLCB1 (136159066): phosphatidylinositol phospholipase C, beta [K05858; EC 3.1.4.11]
- PLCB4 (136159067): phosphatidylinositol phospholipase C, beta [K05858; EC 3.1.4.11]
- PLCB3 (136169686): phosphatidylinositol phospholipase C, beta [K05858; EC 3.1.4.11]
- PLCB2 (136171707): phosphatidylinositol phospholipase C, beta [K05858; EC 3.1.4.11]
- CREB1 (136164963): cyclic AMP-responsive element-binding protein 1 [K05870]
- COL1A1 (136150066): collagen type I alpha [K06236]
- COL1A2 (136171099): collagen type I alpha [K06236]
- COL4A2 (136144348): (RefSeq) collagen alpha-2(IV) chain [K06237]
- COL4A1 (136144349): (RefSeq) collagen alpha-1(IV) chain [K06237]
- COL4A5 (136153543): (RefSeq) collagen alpha-5(IV) chain isoform X1 [K06237]
- COL4A6 (136154739): (RefSeq) collagen alpha-6(IV) chain [K06237]
- COL4A4 (136164859): (RefSeq) collagen alpha-4(IV) chain isoform X1 [K06237]
- COL4A3 (136164861): (RefSeq) collagen alpha-3(IV) chain isoform X1 [K06237]
- SHC1 (136145023): SHC-transforming protein 1 [K06279]
- GNB3 (136160084): (RefSeq) guanine nucleotide-binding protein G(I)/G(S)/G(T) subunit beta-3 [K07825]
- GNG2 (136171916): (RefSeq) guanine nucleotide-binding protein G(I)/G(S)/G(O) subunit gamma-2 [K07826]
- KRAS (136171512): GTPase KRas [K07827]
- NRAS (136147215): (RefSeq) GTPase NRas [K07828]
- MMP13 (136174145): matrix metalloproteinase-13 (collagenase 3) [K07994; EC 3.4.24.-]
- ADCY1 (136170758): adenylate cyclase 1 [K08041; EC 4.6.1.1]
- ADCY2 (136146346): adenylate cyclase 2 [K08042; EC 4.6.1.1]
- ADCY3 (136163880): adenylate cyclase 3 [K08043; EC 4.6.1.1]
- ADCY4 (136171924): adenylate cyclase 4 [K08044; EC 4.6.1.1]
- ADCY5 (136173235): adenylate cyclase 5 [K08045; EC 4.6.1.1]
- ADCY6 (136167174): adenylate cyclase 6 [K08046; EC 4.6.1.1]
- ADCY7 (136160968): adenylate cyclase 7 [K08047; EC 4.6.1.1]
- ADCY8 (136144946): adenylate cyclase 8 [K08048; EC 4.6.1.1]
- ADCY9 (136160490): adenylate cyclase 9 [K08049; EC 4.6.1.1]
- RXFP3 (136146469): relaxin family peptide receptor 3 [K08397]
- 136146946: relaxin family peptide receptor 3 [K08397]
- CREB5 (136170738): cyclic AMP-responsive element-binding protein 5 [K09047]
- CREB3 (136148690): cyclic AMP-responsive element-binding protein 3 [K09048]
- CREB3L4 (136161469): cyclic AMP-responsive element-binding protein 3 [K09048]
- CREB3L3 (136166842): cyclic AMP-responsive element-binding protein 3 [K09048]
- CREB3L2 (136170685): cyclic AMP-responsive element-binding protein 3 [K09048]
- CREB3L1 (136174151): cyclic AMP-responsive element-binding protein 3 [K09048]
- ATF6B (136151677): cyclic AMP-dependent transcription factor ATF-6 beta [K09049]
- ACTA2 (136159959): (RefSeq) actin, aortic smooth muscle [K12313]
- NOS1 (136145735): nitric-oxide synthase, brain [K13240; EC 1.14.13.39]
- NOS2 (136149257): nitric-oxide synthase, inducible [K13241; EC 1.14.13.39]
- NOS3 (136170875): nitric-oxide synthase, endothelial [K13242; EC 1.14.13.39]
- TGFB1 (136161363): transforming growth factor beta-1 [K13375]
- EDN1 (136151419): endothelin-1 [K16366]
- VEGFB (136169682): vascular endothelial growth factor B [K16858]
- SHC2 (136167630): SHC-transforming protein 2 [K17447]
- SHC3 (136176762): SHC-transforming protein 3 [K17448]
- SHC4 (136171655): SHC-transforming protein 4 [K17449]
- PRKCZ (136168451): atypical protein kinase C zeta type [K18952; EC 2.7.11.13]
- COL3A1 (136165458): collagen type III alpha [K19720]
- INSL3 (136165337): insulin-like 3 [K21999]
- RLN3 (136155653): relaxin 3 [K22000]
- INSL5 (136163813): insulin-like 5 [K22001]
